(S)-allantoin degradation in Streptomyces eurocidicus

Class: Nitrogen metabolism. Proteins placed by automatic annotation (unreviewed entries).

Sub-pathway: (S)-ureidoglycolate from allantoate (aminidohydrolase route)
Step 1 of 1: allantoicase (EC 3.5.3.4). Genes: alc (AF335_18400, A0A2N8NUS5)
  allantoate + H2O = (S)-ureidoglycolate + urea [RHEA:11016]
